Sulfur metabolism - Mycobacterium kiyosense
KEGG pathway mky00920
Organism: Mycobacterium kiyosense (Prokaryotes > Bacteria > Actinomycetota > Mycobacterium)
The steps and any description are KEGG's general ones. This genome's genes are matched to them by orthology.
Class: Metabolism > Energy metabolism

Sulfur is an essential element for life and the metabolism of organic sulfur compounds plays an important role in the global sulfur cycle. Sulfur occurs in various oxidation states ranging from +6 in sulfate to -2 in sulfide (H2S). Sulfate reduction can occur in both an energy consuming assimilatory pathway and an energy producing dissimilatory pathway. The assimilatory pathway, which is found in a wide range of organisms, produces reduced sulfur compounds for the biosynthesis of S-containing amino acids and does not lead to direct excretion of sulfide. In the dissimilatory pathway, which is restricted to obligatory anaerobic bacterial and archaeal lineages, sulfate (or sulfur) is the terminal electron acceptor of the respiratory chain producing large quantities of inorganic sulfide. Both pathways start from the activation of sulfate by reaction with ATP to form adenylyl sulfate (APS). In the assimilatory pathway APS is converted to 3'-phosphoadenylyl sulfate (PAPS) and then reduced to sulfite, and sulfite is further reduced to sulfide by the assimilatory sulfite reductase. In the dissimilatory pathway APS is directly reduced to sulfite, and sulfite is further reduced to sulfide by the dissimilatory sulfite reductase. The capacity for oxidation of sulfur is quite widespread among bacteria and archaea, comprising phototrophs and chemolithoautotrophs. The SOX (sulfur-oxidation) system is a well-known sulfur oxidation pathway and is found in both photosynthetic and non-photosynthetic sulfur-oxidizing bacteria. Green sulfur bacteria and purple sulfur bacteria carry out anoxygenic photosynthesis with reduced sulfur compounds such as sulfide and elemental sulfur, as well as thiosulfate (in some species with the SOX system), as the electron donor for photoautotrophic growth. In some chemolithoautotrophic sulfur oxidizers (such as Thiobacillus denitrificans), it has been suggested that dissimilatory sulfur reduction enzymes operate in the reverse direction, forming a sulfur oxidation pathway from sulfite to APS and then to sulfate.

[Assimilatory sulfate reduction, sulfate => H2S (module M00176, complete in this genome)]
1) Sulfate <=> Adenylyl sulfate. ATP + Sulfate <=> Diphosphate + Adenylyl sulfate (R00529, EC 2.7.7.4). Catalysed by bifunctional enzyme CysN/CysC: cysNC (IWGMT90018_43290), IWGMT90018_48830; sulfate adenylyltransferase subunit 2: cysD (IWGMT90018_43300), IWGMT90018_48820.
2) Adenylyl sulfate => 3'-Phosphoadenylyl sulfate. ATP + Adenylyl sulfate <=> ADP + 3'-Phosphoadenylyl sulfate (R00509, EC 2.7.1.25). Catalysed by bifunctional enzyme CysN/CysC: cysNC, IWGMT90018_48830.
3) 3'-Phosphoadenylyl sulfate => Sulfite. Thioredoxin + 3'-Phosphoadenylyl sulfate <=> Thioredoxin disulfide + Sulfite + Adenosine 3',5'-bisphosphate (R02021, EC 1.8.4.8). Catalysed by phosphoadenosine phosphosulfate reductase: cysH (IWGMT90018_20920).
4) Sulfite <=> Hydrogen sulfide. Hydrogen sulfide + 3 NADP+ + 3 H2O <=> Sulfite + 3 NADPH + 3 H+ (R00858, EC 1.8.1.2). Catalysed by sulfite reductase (NADPH) flavoprotein alpha-component: IWGMT90018_21780. Alternatively: Hydrogen sulfide + 6 Oxidized ferredoxin + 3 H2O <=> Sulfite + 6 Reduced ferredoxin + 6 H+ (R00859, EC 1.8.7.1). Catalysed by sulfite reductase (ferredoxin): sir (IWGMT90018_20930).

[Cysteine biosynthesis, serine => cysteine (module M00021, complete in this genome)]
1) L-Serine => O-Acetyl-L-serine. L-Serine + Acetyl-CoA <=> O-Acetyl-L-serine + CoA (R00586, EC 2.3.1.30). Catalysed by serine O-acetyltransferase: cysE (IWGMT90018_21590), IWGMT90018_51540.
2) O-Acetyl-L-serine + Hydrogen sulfide => L-Cysteine. O-Acetyl-L-serine + Hydrogen sulfide <=> L-Cysteine + Acetate (R00897, EC 2.5.1.47). Catalysed by cysteine synthase: IWGMT90018_58890, cysK (IWGMT90018_21600).

[Further reactions]
  3'-Phosphoadenylyl sulfate => Adenylyl sulfate. 3'-Phosphoadenylyl sulfate + H2O <=> Adenylyl sulfate + Orthophosphate (R00508, EC 3.1.3.7). Catalysed by 3'(2'), 5'-bisphosphate nucleotidase: IWGMT90018_23200, cysQ (IWGMT90018_26730); bifunctional oligoribonuclease and PAP phosphatase NrnA: nrnA (IWGMT90018_39320).
  O-Succinyl-L-homoserine + Hydrogen sulfide => Succinate + L-Homocysteine. O-Succinyl-L-homoserine + Hydrogen sulfide <=> L-Homocysteine + Succinate (R01288, EC 2.5.1.48, 2.5.1.-). Catalysed by cystathionine gamma-synthase: IWGMT90018_16690, metB (IWGMT90018_50560); O-succinylhomoserine sulfhydrylase: metZ (IWGMT90018_06900).
  Hydrogen sulfide => Polysulfide. n Hydrogen sulfide + n Quinone <=> Polysulfide + n Hydroquinone (R10152, EC 1.8.5.4). Catalysed by sulfide:quinone oxidoreductase: IWGMT90018_26370.
  Methanethiol => Dimethyl sulfide. S-Adenosyl-L-methionine + Methanethiol <=> S-Adenosyl-L-homocysteine + Dimethyl sulfide (R11546, EC 2.1.1.334). Catalysed by methanethiol S-methyltransferase: IWGMT90018_13550.
  Thiosulfate => Sulfite. Thiosulfate + Cyanide ion <=> Sulfite + Thiocyanate (R01931, EC 2.8.1.1). Catalysed by thiosulfate/3-mercaptopyruvate sulfurtransferase: cysA1 (IWGMT90018_55500), sseA (IWGMT90018_12910), sseB (IWGMT90018_23370).
  L-Homoserine => O-Succinyl-L-homoserine. Succinyl-CoA + L-Homoserine <=> CoA + O-Succinyl-L-homoserine (R01777, EC 2.3.1.46). Catalysed by homoserine O-acetyltransferase/O-succinyltransferase: metX (IWGMT90018_12130).
  Alkanesulfonate => Sulfite. Alkanesulfonate + Reduced FMN + Oxygen <=> Aldehyde + FMN + Sulfite + H2O (R07210, EC 1.14.14.5). Catalysed by alkanesulfonate monooxygenase: IWGMT90018_27380.
  Dimethyl sulfone => Methanesulfonic acid. Dimethyl sulfone + 2 Reduced FMN + 2 Oxygen <=> Methanesulfonic acid + Formaldehyde + 2 FMN + 2 H2O (R10203, EC 1.14.14.35). Catalysed by dimethylsulfone monooxygenase: IWGMT90018_11320.
  Methanesulfonic acid => Sulfite. Methanesulfonic acid + Reduced FMN + Oxygen <=> FMN + Sulfite + H2O + Formaldehyde (R10206, EC 1.14.14.34, 1.14.14.5). Catalysed by alkanesulfonate monooxygenase: IWGMT90018_27380.

[Other genes on the map]
  IWGMT90018_14770: hypothetical protein [K23163]
  subI (IWGMT90018_20870): sulfate ABC transporter substrate-binding protein [K23163]
  cysT_1 (IWGMT90018_14790): sulfate ABC transporter permease subunit CysT [K02046]
  cysT_2 (IWGMT90018_20880): sulfate ABC transporter permease subunit CysT [K02046]
  cysW_1 (IWGMT90018_14800): sulfate ABC transporter permease CysW [K02047]
  cysW_2 (IWGMT90018_20890): sulfate ABC transporter permease CysW [K02047]
  cysA (IWGMT90018_20900): sulfate/thiosulfate import ATP-binding protein CysA [K02045; EC 7.3.2.3]
  IWGMT90018_01680: ABC transporter substrate-binding protein [K15553]
  IWGMT90018_27370: hypothetical protein [K15553]
  IWGMT90018_36040: putative nitrate ABC transporter, periplasmic protein [K15553]
  ssuC (IWGMT90018_01700): sulfate ABC transporter permease [K15554]
  IWGMT90018_27350: ABC transporter permease [K15554]
  IWGMT90018_36030: putative nitrate ABC transporter, permease protein [K15554]
  IWGMT90018_01690: ABC transporter ATP-binding protein [K15555; EC 7.6.2.14]
  ssuB (IWGMT90018_27360): aliphatic sulfonates import ATP-binding protein SsuB [K15555; EC 7.6.2.14]
  IWGMT90018_36020: putative nitrate ABC transporter, ATP-binding protein [K15555; EC 7.6.2.14]

[Compounds on the reference map, across all species]
Acetate; Succinate; 3'-Phosphoadenylyl sulfate; Adenosine 3',5'-bisphosphate; Sulfate; L-Serine; Acetaldehyde; Sulfur; Sulfite; L-Cysteine; L-Homocysteine; Adenylyl sulfate; Taurine; L-Homoserine; Hydrogen sulfide; Thiosulfate; Methanethiol; Dimethyl sulfide; O-Acetyl-L-serine; O-Succinyl-L-homoserine; Trithionate; Tetrathionate; 2-(Methylthio)ethanesulfonate; S,S-Dimethyl-beta-propiothetin; 3-(Methylthio)propanoate; Dimethyl sulfone; Dimethyl sulfoxide; Methanesulfonic acid; Alkanesulfonate; S-Sulfanylglutathione; Polysulfide; 3-(Methylthio)propanoyl-CoA; 3-(Methylthio)acryloyl-CoA; Protein-trisulfide

[Modules complete in this genome]
  Cysteine biosynthesis, serine => cysteine (M00021)
  Assimilatory sulfate reduction, sulfate => H2S (M00176)

[Related pathways]
  Glycine, serine and threonine metabolism; Cysteine and methionine metabolism; Methane metabolism; Other carbon fixation pathways
